3-deoxy-D-manno-octulosonate biosynthesis in Allopseudospirillum japonicum

Class: Carbohydrate biosynthesis. Proteins placed by automatic annotation (unreviewed entries).

Sub-pathway: 3-deoxy-D-manno-octulosonate from D-ribulose 5-phosphate
Step 2 of 3: 3-deoxy-8-phosphooctulonate synthase (EC 2.5.1.55). Genes: SAMN05421831_104122 (A0A1H6RZC1)
  D-arabinose 5-phosphate + phosphoenolpyruvate + H2O = 3-deoxy-alpha-D-manno-2-octulosonate-8-phosphate + phosphate [RHEA:14053]
